L-alanine degradation via transaminase pathway in Saccharomycodes ludwigii

Class: Amino-acid degradation. Proteins placed by automatic annotation (unreviewed entries).

Other members. Genes: SCODWIG_00037 (A0A376B0R6)
